Organism: Cucumis sativus
Source: MapMan bin assignment (MapMan store resource 536)

Genes assigned to this bin (5):
csav3_6g042070, csav3_6g002780, csav3_3g045040, csav3_2g002220, csav3_1g024410

MapMan bin: Vesicle trafficking > anterograde trafficking > vacuolar protein sorting > regulatory protein (COV1)
Identifier: 22.1.4.3
Parent bin: Vesicle trafficking > anterograde trafficking > vacuolar protein sorting
